Flavobacterium_frigidarium_S25_bc21__testmultiplegenomes.RAST.fbamodel (TheMEMOLab/SalmonMicrobialGenomeAtlas_SMGA): Porphyrin and chlorophyll metabolism
Organism: Flavobacterium frigidarium
20 reactions and 12 genes.
The model file names no subsystems; reactions are grouped by the subsystem or pathway that their identifiers have in BiGG, VMH, KEGG or MetaCyc, so a group may be only a fragment of its pathway.

- 4 H+ + UroporphyrinogenI → 4 CO2 + CoproporphyrinogenI in the cytosol_0. Uroporphyrinogen I carboxy-lyase (EC 4.1.1.37), encoded by Flavobacterium_frigidarium_S25_bc21__testmultiplegenomes.RAST.CDS.1618.
- ATP + H+ + Cob(I)yrinate diamide → Triphosphate + Adenosyl cobyrinate diamide in the cytosol_0. ATP:cob(I)yrinic acid-a,c-diamide Cobeta-adenosyltransferase (EC 2.5.1.17), encoded by Flavobacterium_frigidarium_S25_bc21__testmultiplegenomes.RAST.CDS.2582.
- 2 5-Aminolevulinate → 2 H2O + H+ + Porphobilinogen in the cytosol_0. 5 aminolevulinate hydro lyase adding 5 aminolevulinate and cyclizing porphobilinogen forming (EC 4.2.1.24), encoded by Flavobacterium_frigidarium_S25_bc21__testmultiplegenomes.RAST.CDS.1613.
- H2O + 4 Porphobilinogen → 4 NH3 + Hydroxymethylbilane in the cytosol_0. porphobilinogen 4 2 carboxyethyl 3 carboxymethylpyrrol 2 ylmethyltransferase hydrolysing (EC 2.5.1.61, 4.3.1.8), encoded by Flavobacterium_frigidarium_S25_bc21__testmultiplegenomes.RAST.CDS.1620.
- Hydroxymethylbilane ⇌ H2O + UroporphyrinogenIII in the cytosol_0. Hydroxymethylbilane hydro-lyase(cyclizing) (EC 4.2.1.75), encoded by Flavobacterium_frigidarium_S25_bc21__testmultiplegenomes.RAST.CDS.1996 or Flavobacterium_frigidarium_S25_bc21__testmultiplegenomes.RAST.CDS.1619.
- 4 H+ + UroporphyrinogenIII → 4 CO2 + CoproporphyrinogenIII in the cytosol_0. Uroporphyrinogen-III carboxy-lyase (EC 4.1.1.37), encoded by Flavobacterium_frigidarium_S25_bc21__testmultiplegenomes.RAST.CDS.1618.
- 2 S-Adenosyl-L-methionine + CoproporphyrinogenIII → 2 CO2 + 2 L-Methionine + ProtoporphyrinogenIX + 2 5'-Deoxyadenosine in the cytosol_0. coproporphyrinogen III S adenosyl L methionine oxidoreductasedecarboxylating (EC 1.3.98.3, 1.3.99.22), encoded by Flavobacterium_frigidarium_S25_bc21__testmultiplegenomes.RAST.CDS.2766.
- O2 + 2 H+ + CoproporphyrinogenIII → 2 H2O + 2 CO2 + ProtoporphyrinogenIX in the cytosol_0. Coproporphyrinogen:oxygen oxidoreductase(decarboxylating) (EC 1.3.3.3), encoded by Flavobacterium_frigidarium_S25_bc21__testmultiplegenomes.RAST.CDS.1615.
- NAD + Precorrin 2 ⇌ NADH + 2 H+ + Sirohydrochlorin in the cytosol_0. S-Adenosyl-L-methionine:uroporphyrin-III C-methyltransferase (EC 1.3.1.76), encoded by Flavobacterium_frigidarium_S25_bc21__testmultiplegenomes.RAST.CDS.1226.
- 2 H+ + Siroheme ⇌ Sirohydrochlorin + Fe2+ in the cytosol_0. S-Adenosyl-L-methionine:uroporphyrin-III C-methyltransferase (EC 4.99.1.4), encoded by Flavobacterium_frigidarium_S25_bc21__testmultiplegenomes.RAST.CDS.1226.
- Protoporphyrin + Fe2+ ⇌ Heme + 2 H+ in the cytosol_0. protoheme ferro lyase protoporphyrin forming (EC 4.99.1.1), encoded by Flavobacterium_frigidarium_S25_bc21__testmultiplegenomes.RAST.CDS.1623.
- H2O + Heme + Farnesyldiphosphate → PPi + H+ + hemeO in the cytosol_0. protoheme IX farnesyltransferase (EC 2.5.1.-), encoded by Flavobacterium_frigidarium_S25_bc21__testmultiplegenomes.RAST.CDS.2152.
- 5-Aminolevulinate ⇌ L-Glutamate1-semialdehyde in the cytosol_0. (S)-4-Amino-5-oxopentanoate 4,5-aminomutase (EC 5.4.3.8), encoded by Flavobacterium_frigidarium_S25_bc21__testmultiplegenomes.RAST.CDS.2377.
- ATP + H+ + Cobinamide → Triphosphate + Adenosyl cobinamide in the cytosol_0. ATP:cobinamide Cobeta-adenosyltransferase (EC 2.5.1.17), encoded by Flavobacterium_frigidarium_S25_bc21__testmultiplegenomes.RAST.CDS.2582.
- ATP + Adenosyl cobinamide → ADP + H+ + Adenosyl cobinamide phosphate in the cytosol_0. Adenosyl cobinamide kinase (EC 2.7.1.156), encoded by unknown gene.
- Adenosyl cobinamide phosphate + GTP → H+ + Adenosylcobinamide-GDP + PPi in the cytosol_0. Adenosyl cobinamide phosphate guanyltransferase (EC 2.7.7.62), encoded by unknown gene.
- alpha-Ribazole + Adenosylcobinamide-GDP → GMP + Calomide + H+ in the cytosol_0. Adenosylcobalamin 5'-phosphate synthase (EC 2.7.8.26), encoded by unknown gene.
- ATP + Cbl → Calomide + Triphosphate in the cytosol_0. ATP:cob(I)alamin Co-beta-adenosyltransferase (EC 2.5.1.17), encoded by Flavobacterium_frigidarium_S25_bc21__testmultiplegenomes.RAST.CDS.2582.
- Dimethylbenzimidazole + Nicotinate ribonucleotide → alpha-Ribazole 5'-phosphate + H+ + Niacin in the cytosol_0. Nicotinate nucleotide dimethylbenzimidazole phospho D ribosyltransferase (EC 2.4.2.21), encoded by unknown gene.
- alpha-Ribazole 5'-phosphate + H2O → Phosphate + alpha-Ribazole in the cytosol_0. alpha-ribazole 5-phosphate phosphatase (EC 3.1.3.73), encoded by unknown gene.

Genes: Flavobacterium_frigidarium_S25_bc21__testmultiplegenomes.RAST.CDS.1623, Flavobacterium_frigidarium_S25_bc21__testmultiplegenomes.RAST.CDS.1618, Flavobacterium_frigidarium_S25_bc21__testmultiplegenomes.RAST.CDS.1620, Flavobacterium_frigidarium_S25_bc21__testmultiplegenomes.RAST.CDS.1996, Flavobacterium_frigidarium_S25_bc21__testmultiplegenomes.RAST.CDS.1619, Flavobacterium_frigidarium_S25_bc21__testmultiplegenomes.RAST.CDS.2582, Flavobacterium_frigidarium_S25_bc21__testmultiplegenomes.RAST.CDS.2152, Flavobacterium_frigidarium_S25_bc21__testmultiplegenomes.RAST.CDS.1613, Flavobacterium_frigidarium_S25_bc21__testmultiplegenomes.RAST.CDS.1226, Flavobacterium_frigidarium_S25_bc21__testmultiplegenomes.RAST.CDS.2377, Flavobacterium_frigidarium_S25_bc21__testmultiplegenomes.RAST.CDS.2766, Flavobacterium_frigidarium_S25_bc21__testmultiplegenomes.RAST.CDS.1615